MapMan bin: Amino acid metabolism > biosynthesis > glutamate family > glutamate-derived amino acids > arginine > carbamoyl phosphate synthetase heterodimer
Species: Actinidia chinensis
Database: MapMan bin assignment (PLAZA 5.0)
Identifier: 4.1.1.1.2.1
Parent bin: Amino acid metabolism > biosynthesis > glutamate family > glutamate-derived amino acids > arginine
Child terms with annotated genes: Amino acid metabolism > biosynthesis > glutamate family > glutamate-derived amino acids > arginine > carbamoyl phosphate synthetase heterodimer > large subunit (2); Amino acid metabolism > biosynthesis > glutamate family > glutamate-derived amino acids > arginine > carbamoyl phosphate synthetase heterodimer > small subunit (2)

Amino acid metabolism > biosynthesis > glutamate family > glutamate-derived amino acids > arginine > carbamoyl phosphate synthetase heterodimer > large subunit (2):
- Actinidia03749
- Actinidia24075

Amino acid metabolism > biosynthesis > glutamate family > glutamate-derived amino acids > arginine > carbamoyl phosphate synthetase heterodimer > small subunit (2):
Actinidia09819 Actinidia06664
